One subsystem of AGORA2 Filifactor alocis ATCC 35896, a genome-scale metabolic model of Filifactor alocis ATCC 35896, version 2.01: 7 reactions and 1 gene.

- N2-Acetyl-L-aminoadipyl-delta-phosphate + Nicotinamide adenine dinucleotide phosphate - reduced => N2-Acetyl-L-aminoadipate semialdehyde + Nicotinamide adenine dinucleotide phosphate + hydrogenphosphate in the cytosol. Lysine biosynthesis AAA pathway 2/AcetylCoA to Lysine, encoded by g.26890.CDS.288.
- proton + L-lysine => 1,5-Diaminopentane + Carbon dioxide in the cytosol. lysine decarboxylase (EC 4.1.1.18), no gene assigned.
- 1,5-Diaminopentane + 2-Oxoglutarate => L-glutamate + Water + proton + Piperideine in the cytosol. Cadaverine aminotranferase, no gene assigned.
- 5-Aminopentanoate + 2-Oxoglutarate <=> L-glutamate + 5-Oxopentanoate in the cytosol. 5-aminopentanoate:2-oxoglutarate aminotransferase (EC 2.6.1.48), no gene assigned.
- Water + Nicotinamide adenine dinucleotide + 5-Oxopentanoate <=> Glutarate + 2 proton + Nicotinamide adenine dinucleotide - reduced in the cytosol. glutarate-semialdehyde:NAD+ oxidoreductase (EC 1.2.1.20), no gene assigned.
- ATP + Coenzyme A + Glutarate => ADP + glutaryl-CoA(5-) + hydrogenphosphate in the cytosol. glutaryl-CoA synthetase (EC 6.2.1.6), no gene assigned.
- 2 Water + Nicotinamide adenine dinucleotide + Piperideine => 5-Aminopentanoate + proton + Nicotinamide adenine dinucleotide - reduced in the cytosol. Piperideine dehydrogenase (EC 1.5.1), no gene assigned.

Subsystem: Lysine metabolism